Fatty acid elongation in Alteromonas sp. (strain SN2)
Subsystem of Path2Models BMID000000141450, a genome-scale metabolic model of Alteromonas sp. (strain SN2). It holds 25 reactions and 23 genes.
The model assigns no subsystems; reactions are grouped by the KEGG pathway of their KEGG reaction, so a group may be only a fragment of its pathway. Arrows are two-way because the pipeline did not curate directions.

1. butanoyl-CoA:acetyl-CoA C-butanoyltransferase (MNXR343_i), EC 2.3.1.155, 2.3.1.16, 2.3.1.9
   CoA + 3-oxohexanoyl-CoA <-> acetyl-CoA(4-) + butanoyl-CoA  (intracellular)
   Genes: AMBT_RS06395 [ambt_06580] or AMBT_RS10045 [ambt_10270] or fadI [ambt_12360] or fadA [ambt_15570]
   KEGG R01177

2. Hexanoyl-CoA:acetyl-CoA C-acyltransferase (MNXR344_i), EC 2.3.1.155, 2.3.1.16, 2.3.1.9
   CoA + 3-oxooctanoyl-CoA <-> acetyl-CoA(4-) + hexanoyl-CoA  (intracellular)
   Genes: fadI [ambt_12360] or fadA [ambt_15570]
   KEGG R04747

3. Octanoyl-CoA:acetyl-CoA C-acyltransferase (MNXR345_i), EC 2.3.1.155, 2.3.1.16, 2.3.1.9
   CoA + 3-oxodecanoyl-CoA <-> acetyl-CoA(4-) + octanoyl-CoA(4-)  (intracellular)
   Genes: fadI [ambt_12360] or fadA [ambt_15570]
   KEGG R03778

4. Decanoyl-CoA:acetyl-CoA C-acyltransferase (MNXR346_i), EC 2.3.1.155, 2.3.1.16, 2.3.1.9
   CoA + 3-oxolauroyl-CoA <-> acetyl-CoA(4-) + decanoyl-CoA  (intracellular)
   Genes: fadI [ambt_12360] or fadA [ambt_15570]
   KEGG R04742

5. Lauroyl-CoA:acetyl-CoA C-acyltransferase (MNXR347_i), EC 2.3.1.155, 2.3.1.16, 2.3.1.9
   CoA + 3-oxotetradecanoyl-CoA <-> acetyl-CoA(4-) + lauroyl-CoA(4-)  (intracellular)
   Genes: fadI [ambt_12360] or fadA [ambt_15570]
   KEGG R03858

6. myristoyl-CoA:acetylCoA C-myristoyltransferase (MNXR348_i), EC 2.3.1.155, 2.3.1.16, 2.3.1.9
   CoA + 3-oxopalmitoyl-CoA(4-) <-> acetyl-CoA(4-) + myristoyl-CoA(4-)  (intracellular)
   Genes: fadI [ambt_12360] or fadA [ambt_15570]
   KEGG R03991

7. trans-Tetradec-2-enoyl-CoA reductase (MNXR15513_i), EC 1.3.1.38, 1.3.1.8
   H(+) + NADPH + trans-tetradec-2-enoyl-CoA <-> myristoyl-CoA(4-) + NADP(+)  (intracellular)
   Genes: AMBT_RS06355 [ambt_06540] or fadE [ambt_08925]
   KEGG R03989

8. hexadecanoyl-CoA:NADP+ trans-2-oxidoreductase (MNXR14765_i), EC 1.3.1.38, 1.3.1.8
   H(+) + (E)-hexadec-2-enoyl-CoA + NADPH <-> NADP(+) + palmitoyl-CoA  (intracellular)
   Genes: AMBT_RS06355 [ambt_06540] or fadE [ambt_08925]
   KEGG R01278

9. trans-Dodec-2-enoyl-CoA reductase (MNXR15466_i), EC 1.3.1.38, 1.3.1.8
   H(+) + NADPH + trans-dodec-2-enoyl-CoA(4-) <-> lauroyl-CoA(4-) + NADP(+)  (intracellular)
   Genes: AMBT_RS06355 [ambt_06540] or fadE [ambt_08925]
   KEGG R03856

10. trans-Dec-2-enoyl-CoA reductase (MNXR15771_i), EC 1.3.1.38, 1.3.1.8
   H(+) + trans-dec-2-enoyl-CoA + NADPH <-> decanoyl-CoA + NADP(+)  (intracellular)
   Genes: AMBT_RS06355 [ambt_06540] or fadE [ambt_08925]
   KEGG R04753

11. trans-Oct-2-enoyl-CoA reductase (MNXR11079_i), EC 1.3.1.38, 1.3.1.8
   H(+) + NADPH + trans-oct-2-enoyl-CoA <-> octanoyl-CoA(4-) + NADP(+)  (intracellular)
   Genes: AMBT_RS06355 [ambt_06540] or fadE [ambt_08925]
   KEGG R03776

12. trans-Hex-2-enoyl-CoA reductase (MNXR11078_i), EC 1.3.1.38, 1.3.1.8
   H(+) + NADPH + trans-hex-2-enoyl-CoA <-> NADP(+) + hexanoyl-CoA  (intracellular)
   Genes: AMBT_RS06355 [ambt_06540] or fadE [ambt_08925] or AMBT_RS08880 [ambt_09095]
   KEGG R06985

13. Palmitoyl-CoA hydrolase (MNXR1988_i), EC 3.1.2.2, 3.1.2.22
   H2O + palmitoyl-CoA <-> H(+) + palmitate + CoA  (intracellular)
   Genes: AMBT_RS07765 [ambt_07990] or AMBT_RS11465 [ambt_11725] or fadD [ambt_04760] or AMBT_RS14630 [ambt_14855] or MetaCyc_GHV1_1571_MONOMER
   KEGG R01274

14. (S)-hydroxyhexanoyl-CoA:NAD+ oxidoreductase (MNXR2901_i), EC 1.1.1.211, 1.1.1.35
   H(+) + NADH(2-) + 3-oxohexanoyl-CoA <-> (S)-3-hydroxyhexanoyl-CoA + NAD(+)  (intracellular)
   Genes: AMBT_RS06390 [ambt_06575] or fadJ [ambt_12355] or fadB [ambt_15565]
   KEGG R04748

15. (S)-Hydroxyhexanoyl-CoA hydro-lyase (MNXR1866_i), EC 4.2.1.-, 4.2.1.17, 4.2.1.74
   H2O + trans-hex-2-enoyl-CoA <-> (S)-3-hydroxyhexanoyl-CoA  (intracellular)
   Genes: AMBT_RS03315 [ambt_03365] or AMBT_RS04845 [ambt_04880] or fadJ [ambt_12355] or fadB [ambt_15565]
   KEGG R04749

16. (S)-hydroxyoctanoyl-CoA:NAD+ oxidoreductase (MNXR2902_i), EC 1.1.1.211, 1.1.1.35
   H(+) + NADH(2-) + 3-oxooctanoyl-CoA <-> (S)-3-hydroxyoctanoyl-CoA + NAD(+)  (intracellular)
   Genes: AMBT_RS06390 [ambt_06575] or fadJ [ambt_12355] or fadB [ambt_15565]
   KEGG R04745

17. (S)-Hydroxyoctanoyl-CoA hydro-lyase (MNXR1867_i), EC 4.2.1.17, 4.2.1.74
   H2O + trans-oct-2-enoyl-CoA <-> (S)-3-hydroxyoctanoyl-CoA  (intracellular)
   Genes: AMBT_RS03315 [ambt_03365] or AMBT_RS04845 [ambt_04880] or fadJ [ambt_12355] or fadB [ambt_15565]
   KEGG R04746

18. (S)-hydroxydecanoyl-CoA:NAD+ oxidoreductase (MNXR2903_i), EC 1.1.1.211, 1.1.1.35
   H(+) + NADH(2-) + 3-oxodecanoyl-CoA <-> (S)-3-hydroxydecanoyl-CoA + NAD(+)  (intracellular)
   Genes: AMBT_RS06390 [ambt_06575] or fadJ [ambt_12355] or fadB [ambt_15565]
   KEGG R04743

19. (S)-Hydroxydecanoyl-CoA hydro-lyase (MNXR1868_i), EC 4.2.1.17, 4.2.1.74
   H2O + trans-dec-2-enoyl-CoA <-> (S)-3-hydroxydecanoyl-CoA  (intracellular)
   Genes: AMBT_RS03315 [ambt_03365] or AMBT_RS04845 [ambt_04880] or fadJ [ambt_12355] or fadB [ambt_15565] or MetaCyc_GHV1_680_MONOMER or MetaCyc_GHV1_989_MONOMER or MetaCyc_GHV1_1144_MONOMER or MetaCyc_GHV1_1547_MONOMER or MetaCyc_GHV1_1808_MONOMER or MetaCyc_GHV1_2061_MONOMER
   KEGG R04744

20. (S)-3-hydroxydodecanoyl-CoA:NAD+ oxidoreductase (MNXR2904_i), EC 1.1.1.211, 1.1.1.35
   H(+) + NADH(2-) + 3-oxolauroyl-CoA <-> (S)-3-hydroxylauroyl-CoA + NAD(+)  (intracellular)
   Genes: AMBT_RS06390 [ambt_06575] or fadJ [ambt_12355] or fadB [ambt_15565]
   KEGG R04741

21. (S)-3-Hydroxydodecanoyl-CoA hydro-lyase (MNXR1869_i), EC 4.2.1.17, 4.2.1.74
   H2O + trans-dodec-2-enoyl-CoA(4-) <-> (S)-3-hydroxylauroyl-CoA  (intracellular)
   Genes: AMBT_RS03315 [ambt_03365] or AMBT_RS04845 [ambt_04880] or fadJ [ambt_12355] or fadB [ambt_15565]
   KEGG R04170

22. (S)-3-Hydroxytetradecanoyl-CoA:NAD+ oxidoreductase (MNXR2905_i), EC 1.1.1.211, 1.1.1.35
   H(+) + NADH(2-) + 3-oxotetradecanoyl-CoA <-> (S)-3-hydroxytetradecanoyl-CoA + NAD(+)  (intracellular)
   Genes: AMBT_RS06390 [ambt_06575] or fadJ [ambt_12355] or fadB [ambt_15565]
   KEGG R04739

23. (S)-3-Hydroxytetradecanoyl-CoA hydro-lyase (MNXR1870_i), EC 4.2.1.17, 4.2.1.74
   H2O + trans-tetradec-2-enoyl-CoA <-> (S)-3-hydroxytetradecanoyl-CoA  (intracellular)
   Genes: AMBT_RS03315 [ambt_03365] or AMBT_RS04845 [ambt_04880] or fadJ [ambt_12355] or fadB [ambt_15565]
   KEGG R04740

24. (S)-3-Hydroxyhexadecanoyl-CoA:NAD+ oxidoreductase (MNXR2906_i), EC 1.1.1.211, 1.1.1.35
   H(+) + NADH(2-) + 3-oxopalmitoyl-CoA(4-) <-> NAD(+) + (S)-3-hydroxypalmitoyl-CoA  (intracellular)
   Genes: AMBT_RS06390 [ambt_06575] or fadJ [ambt_12355] or fadB [ambt_15565]
   KEGG R04737

25. (S)-3-Hydroxyhexadecanoyl-CoA hydro-lyase (MNXR1871_i), EC 4.2.1.17, 4.2.1.74
   H2O + (E)-hexadec-2-enoyl-CoA <-> (S)-3-hydroxypalmitoyl-CoA  (intracellular)
   Genes: AMBT_RS03315 [ambt_03365] or AMBT_RS04845 [ambt_04880] or fadJ [ambt_12355] or fadB [ambt_15565]
   KEGG R04738

Genes: AMBT_RS06395, AMBT_RS10045, fadI, fadA, AMBT_RS06390, fadJ, fadB, AMBT_RS03315, AMBT_RS04845, MetaCyc_GHV1_680_MONOMER, MetaCyc_GHV1_989_MONOMER, MetaCyc_GHV1_1144_MONOMER, MetaCyc_GHV1_1547_MONOMER, MetaCyc_GHV1_1808_MONOMER, MetaCyc_GHV1_2061_MONOMER, AMBT_RS07765, AMBT_RS11465, fadD, AMBT_RS14630, MetaCyc_GHV1_1571_MONOMER, AMBT_RS06355, fadE, AMBT_RS08880